A KEGG organism pathway
Organism: Pyrobaculum calidifontis (Prokaryotes > Archaea > Thermoproteota > Pyrobaculum)
The steps and any description are KEGG's general ones. This genome's genes are matched to them by orthology.

## Reaction sequence 1
(1) Phosphoenolpyruvate + CO2 => Oxaloacetate. Orthophosphate + Oxaloacetate <=> H2O + Phosphoenolpyruvate + CO2 (R00345, EC 4.1.1.31). Catalysed by phosphoenolpyruvate carboxylase: Pcal_1392.
(2) Oxaloacetate => (S)-Malate. (S)-Malate + NAD+ <=> Oxaloacetate + NADH + H+ (R00342, EC 1.1.1.37). Catalysed by malate dehydrogenase: Pcal_1699.

## Further reactions
  3-Phospho-D-glycerate => 3-Phospho-D-glyceroyl phosphate. ATP + 3-Phospho-D-glycerate <=> ADP + 3-Phospho-D-glyceroyl phosphate (R01512, EC 2.7.2.3). Catalysed by phosphoglycerate kinase: Pcal_0633.
  3-Phospho-D-glyceroyl phosphate => D-Glyceraldehyde 3-phosphate. D-Glyceraldehyde 3-phosphate + Orthophosphate + NAD+ <=> 3-Phospho-D-glyceroyl phosphate + NADH + H+ (R01061, EC 1.2.1.59). Catalysed by glyceraldehyde-3-phosphate dehydrogenase (NAD(P)+) (phosphorylating): Pcal_0632.
  3-Phospho-D-glyceroyl phosphate => D-Glyceraldehyde 3-phosphate. D-Glyceraldehyde 3-phosphate + Orthophosphate + NADP+ <=> 3-Phospho-D-glyceroyl phosphate + NADPH + H+ (R01063, EC 1.2.1.59). Catalysed by glyceraldehyde-3-phosphate dehydrogenase (NAD(P)+) (phosphorylating): Pcal_0632.
  D-Glyceraldehyde 3-phosphate <=> Glycerone phosphate (R01015, EC 5.3.1.1). Catalysed by triosephosphate isomerase (TIM): Pcal_0817.
  D-Fructose 6-phosphate + D-Glyceraldehyde 3-phosphate <=> D-Erythrose 4-phosphate + D-Xylulose 5-phosphate (R01067, EC 2.2.1.1). Catalysed by transketolase: Pcal_0893, Pcal_0894.
  Sedoheptulose 7-phosphate + D-Glyceraldehyde 3-phosphate <=> D-Ribose 5-phosphate + D-Xylulose 5-phosphate (R01641, EC 2.2.1.1). Catalysed by transketolase: Pcal_0893, Pcal_0894.
  D-Ribose 5-phosphate <=> D-Ribulose 5-phosphate (R01056, EC 5.3.1.6). Catalysed by ribose 5-phosphate isomerase A: Pcal_0662.
  Pyruvate => Phosphoenolpyruvate. ATP + Pyruvate + Orthophosphate <=> AMP + Phosphoenolpyruvate + Diphosphate (R00206, EC 2.7.9.1). Catalysed by pyruvate, orthophosphate dikinase: Pcal_0162.

The pathway described above: Carbon fixation in photosynthetic organisms - Pyrobaculum calidifontis
KEGG pathway pcl00710
Class: Metabolism > Energy metabolism

## Modules complete in this genome
  CAM (Crassulacean acid metabolism), dark (M00168)
